Plant cellulose biosynthesis in Rhododendron simsii

Class: Glycan metabolism. Proteins placed by automatic annotation (unreviewed entries).

Member: cellulose synthase (UDP-forming) (EC 2.4.1.12). Genes: RHSIM_Rhsim11G0085800 (A0A834G7A9), RHSIM_Rhsim11G0085500 (A0A834G903), RHSIM_Rhsim07G0055900 (A0A834GM20), RHSIM_Rhsim02G0145300 (A0A834HB24), RHSIM_Rhsim02G0199200 (A0A834HD46), RHSIM_Rhsim01G0027200 (A0A834HLH3), RHSIM_Rhsim11G0082600 (A0A834LAJ0), RHSIM_Rhsim11G0083600 (A0A834LAN7), RHSIM_Rhsim01G0261300 (A0A834LYM4)
  [(1->4)-beta-D-glucosyl](n) + UDP-alpha-D-glucose = [(1->4)-beta-D-glucosyl](n+1) + UDP + H(+) [RHEA:19929]
